L-methionine biosynthesis via salvage pathway in Hyphomonas oceanitis SCH89

Class: Amino-acid biosynthesis. Proteins placed by automatic annotation (unreviewed entries).

Sub-pathway: S-methyl-5-thio-alpha-D-ribose 1-phosphate from S-methyl-5'-thioadenosine (phosphorylase route)
Step 1 of 1: S-methyl-5'-thioadenosine phosphorylase (EC 2.4.2.28). Genes: mtnP (HOC_01075, A0A059GCA8)
  S-methyl-5'-thioadenosine + phosphate = 5-(methylsulfanyl)-alpha-D-ribose 1-phosphate + adenine [RHEA:11852]
